Organism: Arabidopsis thaliana
Source: MapMan bin assignment (MapMan store resource 532)

Genes assigned to this bin (2):
- AT2G42910 (Phosphoribosyltransferase family protein)
- PRS3 (phosphoribosyl pyrophosphate (PRPP) synthase 3)

MapMan bin: Amino acid metabolism > glutamate group amino acid biosynthesis > histidine > ribose-phosphate diphosphokinase
Identifier: 4.1.2.1
Parent bin: Amino acid metabolism > glutamate group amino acid biosynthesis > histidine
